GDP-alpha-D-mannose biosynthesis in Catharus fuscescens

Class: Nucleotide-sugar biosynthesis. Proteins placed by automatic annotation (unreviewed entries).

Sub-pathway: alpha-D-mannose 1-phosphate from D-fructose 6-phosphate
Step 1 of 2: mannose-6-phosphate isomerase (EC 5.3.1.8). Genes: Mpi (CATFUS_R04107, A0A7L2CL86)
  D-mannose 6-phosphate = D-fructose 6-phosphate [RHEA:12356]
Step 2 of 2: phosphomannomutase (EC 5.4.2.8). Genes: Pmm2 (CATFUS_R08505, A0A7L2CSZ5), Pmm1 (CATFUS_R07687, A0A7L2D5U9)
  alpha-D-mannose 1-phosphate = D-mannose 6-phosphate [RHEA:11140]

Not placed at a step:
Other members. Genes: Gmppba (CATFUS_R01796, A0A7L2CRS1)
